EMBL GEMs Brackiella oedipodis DSM 13743: Transport, Inner Membrane
Organism: Brackiella oedipodis DSM 13743
123 reactions and 43 genes.
The model file names no subsystems; reactions are grouped by the subsystem or pathway that their identifiers have in BiGG, VMH, KEGG or MetaCyc, so a group may be only a fragment of its pathway.

1. 1,2 diacylglycerol transport via flipping (periplasm to cytoplasm, n-C14:0) (12DGR140tipp)
   1,2-Diacyl-sn-glycerol (ditetradecanoyl, n-C14:0) [periplasm] => 1,2-Diacyl-sn-glycerol (ditetradecanoyl, n-C14:0) [cytosol]

2. 1,2 diacylglycerol transport via flipping (periplasm to cytoplasm, n-C16:1) (12DGR161tipp)
   1,2-Diacyl-sn-glycerol (dihexadec-9-enoyl, n-C16:1) [periplasm] => 1,2-Diacyl-sn-glycerol (dihexadec-9-enoyl, n-C16:1) [cytosol]

3. 1,2 diacylglycerol transport via flipping (periplasm to cytoplasm, n-C18:1) (12DGR181tipp)
   1,2-Diacyl-sn-glycerol (dioctadec-11-enoyl, n-C18:1) [periplasm] => 1,2-Diacyl-sn-glycerol (dioctadec-11-enoyl, n-C18:1) [cytosol]

4. 2-Acyl-sn-glycero-3-phosphatidate (n-C12:0) transporter via facilitated diffusion (periplasm) (2AGPA120tipp)
   2-dodecanoyl-sn-glycerol 3-phosphate [periplasm] => 2-dodecanoyl-sn-glycerol 3-phosphate [cytosol]
   Genes: WP_028358232.1

5. 2-Acyl-sn-glycero-3-phosphatidate (n-C14:0) transporter via facilitated diffusion (periplasm) (2AGPA140tipp)
   2-tetradecanoyl-sn-glycerol 3-phosphate [periplasm] => 2-tetradecanoyl-sn-glycerol 3-phosphate [cytosol]
   Genes: WP_028358232.1

6. 2-Acyl-sn-glycero-3-phosphatidate (n-C14:1) transporter via facilitated diffusion (periplasm) (2AGPA141tipp)
   2-tetradec-7-enoyl-sn-glycerol 3-phosphate [periplasm] => 2-tetradec-7-enoyl-sn-glycerol 3-phosphate [cytosol]
   Genes: WP_028358232.1

7. 2-Acyl-sn-glycero-3-phosphatidate (n-C16:0) transporter via facilitated diffusion (periplasm) (2AGPA160tipp)
   2-hexadecanoyl-sn-glycerol 3-phosphate [periplasm] => 2-hexadecanoyl-sn-glycerol 3-phosphate [cytosol]
   Genes: WP_028358232.1

8. 2-Acyl-sn-glycero-3-phosphatidate (n-C16:1) transporter via facilitated diffusion (periplasm) (2AGPA161tipp)
   2-hexadec-9-enoyl-sn-glycerol 3-phosphate [periplasm] => 2-hexadec-9-enoyl-sn-glycerol 3-phosphate [cytosol]
   Genes: WP_028358232.1

9. 2-Acyl-sn-glycero-3-phosphatidate (n-C18:0) transporter via facilitated diffusion (periplasm) (2AGPA180tipp)
   2-octadecanoyl-sn-glycerol 3-phosphate [periplasm] => 2-octadecanoyl-sn-glycerol 3-phosphate [cytosol]
   Genes: WP_028358232.1

10. 2-Acyl-sn-glycero-3-phosphatidate (n-C18:1) transporter via facilitated diffusion (periplasm) (2AGPA181tipp)
   2-octadec-11-enoyl-sn-glycerol 3-phosphate [periplasm] => 2-octadec-11-enoyl-sn-glycerol 3-phosphate [cytosol]
   Genes: WP_028358232.1

11. 2-Acyl-sn-glycero-3-phosphoethanolamine (n-C14:0) transporter via facilitated diffusion (periplasm) (2AGPE140tipp)
   2-Acyl-sn-glycero-3-phosphoethanolamine (n-C14:0) [periplasm] => 2-Acyl-sn-glycero-3-phosphoethanolamine (n-C14:0) [cytosol]
   Genes: WP_028358232.1

12. 2-Acyl-sn-glycero-3-phosphoethanolamine (n-C14:1) transporter via facilitated diffusion (periplasm) (2AGPE141tipp)
   2-Acyl-sn-glycero-3-phosphoethanolamine (n-C14:1) [periplasm] => 2-Acyl-sn-glycero-3-phosphoethanolamine (n-C14:1) [cytosol]
   Genes: WP_028358232.1

13. 2-Acyl-sn-glycero-3-phosphoethanolamine (n-C16:1) transporter via facilitated diffusion (periplasm) (2AGPE161tipp)
   2-Acyl-sn-glycero-3-phosphoethanolamine (n-C16:1) [periplasm] => 2-Acyl-sn-glycero-3-phosphoethanolamine (n-C16:1) [cytosol]
   Genes: WP_028358232.1

14. 2-Acyl-sn-glycero-3-phosphoethanolamine (n-C18:1) transporter via facilitated diffusion (periplasm) (2AGPE181tipp)
   2-Acyl-sn-glycero-3-phosphoethanolamine (n-C18:1) [periplasm] => 2-Acyl-sn-glycero-3-phosphoethanolamine (n-C18:1) [cytosol]
   Genes: WP_028358232.1

15. 3OXOADPt LPAREN pp RPAREN (3OXOADPt_pp)
   H+ [periplasm] + 3-Oxoadipate [periplasm] <=> H+ [cytosol] + 3-Oxoadipate [cytosol]
   Genes: WP_028356875.1

16. Acetoacetate transport via proton symport  (periplasm) (ACACt2pp)
   Acetoacetate [periplasm] + H+ [periplasm] <=> Acetoacetate [cytosol] + H+ [cytosol]
   Genes: WP_028357804.1

17. Acetate reversible transport via proton symport (periplasm) (ACt2rpp)
   Acetate [periplasm] + H+ [periplasm] <=> Acetate [cytosol] + H+ [cytosol]
   Genes: WP_051532211.1

18. Adenine transport via proton symport (reversible) (periplasm) (ADEt2rpp)
   Adenine [periplasm] + H+ [periplasm] <=> Adenine [cytosol] + H+ [cytosol]
   Genes: WP_028358206.1

19. 2-oxoglutarate reversible transport via symport (periplasm) (AKGt2rpp)
   2-Oxoglutarate [periplasm] + H+ [periplasm] <=> 2-Oxoglutarate [cytosol] + H+ [cytosol]
   Genes: WP_028356875.1 or WP_028357200.1

20. D-alanyl-D-alanine (DalaDala) transport via ABC system (periplasm) (ALAALAabcpp)
   ATP [cytosol] + H2O [cytosol] + D-Alanyl-D-alanine [periplasm] => ADP [cytosol] + D-Alanyl-D-alanine [cytosol] + H+ [cytosol] + Phosphate [cytosol]

21. L-arginine transport via ABC system (periplasm) (ARGabcpp), EC 3.6.3.21
   ATP [cytosol] + H2O [cytosol] + L-Arginine [periplasm] => ADP [cytosol] + L-Arginine [cytosol] + H+ [cytosol] + Phosphate [cytosol]
   Genes: (WP_028357468.1 and WP_028357469.1 and WP_028357470.1) or (WP_028357467.1 and WP_028357468.1 and WP_028357469.1 and WP_028357470.1)

22. Arsenite efflux via ATP hydrolysis (periplasm) (ASO3t8pp), EC 3.6.3.16
   Arsenite [cytosol] + ATP [cytosol] + H2O [cytosol] => ADP [cytosol] + H+ [cytosol] + Phosphate [cytosol] + Arsenite [periplasm]
   Genes: WP_028357238.1

23. Arsenate reversible transport via symport (periplasm) (ASO4rt2rpp)
   H+ [periplasm] + Arsenate [periplasm] <=> Arsenate [cytosol] + H+ [cytosol]

24. Aspartate transport via proton symport (2 H) (periplasm) (ASPt2_2pp)
   L-Aspartate [periplasm] + 2 H+ [periplasm] => L-Aspartate [cytosol] + 2 H+ [cytosol]
   Genes: WP_051532211.1

25. L-aspartate transport in via proton symport (periplasm) (ASPt2pp)
   L-Aspartate [periplasm] + H+ [periplasm] => L-Aspartate [cytosol] + H+ [cytosol]
   Genes: WP_028358167.1

26. Butyrate transport via proton symport, reversible (periplasm) (BUTt2rpp)
   Butyrate (n-C4:0) [periplasm] + H+ [periplasm] <=> Butyrate (n-C4:0) [cytosol] + H+ [cytosol]
   Genes: WP_028357804.1

27. Benzoate transport in via proton symport (periplasm) (BZt1pp)
   H+ [periplasm] + Benzoate [periplasm] => H+ [cytosol] + Benzoate [cytosol]
   Genes: WP_028358270.1 or WP_051532211.1

28. L-Cysteinylglycine (Cys-Gly) transport via ABC system (periplasm) (CGLYabcpp)
   ATP [cytosol] + H2O [cytosol] + Cys-Gly [periplasm] => ADP [cytosol] + Cys-Gly [cytosol] + H+ [cytosol] + Phosphate [cytosol]

29. Choline transport via proton symport (periplasm) (CHLt2pp)
   Choline [periplasm] + H+ [periplasm] => Choline [cytosol] + H+ [cytosol]
   Genes: WP_084493529.1

30. CO2 transporter via diffusion (periplasm) (CO2tpp)
   CO2 [periplasm] <=> CO2 [cytosol]
   Genes: none (spontaneous)

31. L-carnitine transport via ABC system (periplasm) (CRNabcpp)
   ATP [cytosol] + H2O [cytosol] + L-Carnitine [periplasm] => ADP [cytosol] + L-Carnitine [cytosol] + H+ [cytosol] + Phosphate [cytosol]

32. L-carnitine outward transport (H+ antiport) (CRNt2rpp)
   L-Carnitine [periplasm] + H+ [periplasm] <=> L-Carnitine [cytosol] + H+ [cytosol]
   Genes: WP_028358291.1

33. D-carnitine outward transport (H+ antiport) (CRNDt2rpp)
   D-Carnitine [periplasm] + H+ [periplasm] <=> D-Carnitine [cytosol] + H+ [cytosol]
   Genes: WP_028358291.1

34. Chromate transport via ABC system (periplasm) (CRO4abcpp)
   ATP [cytosol] + H2O [cytosol] + Chromate [periplasm] => ADP [cytosol] + H+ [cytosol] + Phosphate [cytosol] + Chromate [cytosol]
   Genes: WP_028357255.1 and WP_028357256.1 and WP_028357257.1 and WP_084493509.1

35. Crotonobetaine transport via ABC system (periplasm) (CTBTabcpp)
   ATP [cytosol] + H2O [cytosol] + Crotonobetaine [periplasm] => ADP [cytosol] + Crotonobetaine [cytosol] + H+ [cytosol] + Phosphate [cytosol]

36. Cronobetaine outward transport (H+ antiport) (CTBTt2rpp)
   Crotonobetaine [periplasm] + H+ [periplasm] <=> Crotonobetaine [cytosol] + H+ [cytosol]
   Genes: WP_028358291.1

37. D-alanine transport in via proton symport (periplasm) (DALAt2pp)
   D-Alanine [periplasm] + H+ [periplasm] => D-Alanine [cytosol] + H+ [cytosol]

38. Ethanol reversible transport via diffusion (periplasm) (ETOHtrpp)
   Ethanol [periplasm] <=> Ethanol [cytosol]
   Genes: none (spontaneous)

39. Iron (II) transport via ABC system (GTP) (periplasm) (FE2Gabcpp)
   GTP [cytosol] + H2O [cytosol] + Fe2+ [periplasm] => Fe2+ [cytosol] + GDP [cytosol] + H+ [cytosol] + Phosphate [cytosol]
   Genes: WP_084493579.1

40. Iron (III) transport via ABC system (GTP) (periplasm) (FE3Gabcpp)
   GTP [cytosol] + H2O [cytosol] + Fe3+ [periplasm] => Fe3+ [cytosol] + GDP [cytosol] + H+ [cytosol] + Phosphate [cytosol]
   Genes: WP_084493579.1

41. Enterochelin transport (secretion) (FEENTERtpp)
   Enterochelin [cytosol] + H+ [periplasm] => H+ [cytosol] + Enterochelin [periplasm]
   Genes: WP_028357628.1

42. Fumarate transport via proton symport (2 H) (periplasm) (FUMt2_2pp)
   Fumarate [periplasm] + 2 H+ [periplasm] => Fumarate [cytosol] + 2 H+ [cytosol]
   Genes: WP_051532211.1

43. D-gluconate transport via proton symport, reversible (periplasm) (GLCNt2rpp)
   D-Gluconate [periplasm] + H+ [periplasm] <=> D-Gluconate [cytosol] + H+ [cytosol]
   Genes: WP_028358174.1

44. D-glucuronate transport via proton symport, reversible (periplasm) (GLCURt2rpp)
   D-Glucuronate [periplasm] + H+ [periplasm] <=> D-Glucuronate [cytosol] + H+ [cytosol]

45. L-glutamate transport via proton symport, reversible (periplasm) (GLUt2rpp)
   L-Glutamate [periplasm] + H+ [periplasm] <=> L-Glutamate [cytosol] + H+ [cytosol]
   Genes: WP_028358167.1

46. Na+/glutamate symport (periplasm) (GLUt4pp)
   L-Glutamate [periplasm] + Sodium [periplasm] => L-Glutamate [cytosol] + Sodium [cytosol]
   Genes: WP_028357539.1

47. Glycine betaine transport via proton symport (periplasm) (GLYBt2pp)
   Glycine betaine [periplasm] + H+ [periplasm] => Glycine betaine [cytosol] + H+ [cytosol]
   Genes: WP_028358291.1

48. Glycerol transport via channel (periplasm) (GLYCtpp)
   Glycerol [cytosol] <=> Glycerol [periplasm]
   Genes: none (spontaneous)

49. Glutathione export via ABC system (cytoplasm to periplasm) (GTHRDabc2pp)
   ATP [cytosol] + Reduced glutathione [cytosol] + H2O [cytosol] => ADP [cytosol] + H+ [cytosol] + Phosphate [cytosol] + Reduced glutathione [periplasm]

50. H2O transport via diffusion (periplasm) (H2Otpp)
   H2O [periplasm] <=> H2O [cytosol]
   Genes: none (spontaneous)

51. Hydrogen transport diffusion (periplasm) (H2tpp)
   H2 [periplasm] <=> H2 [cytosol]
   Genes: none (spontaneous)

52. Hexanoate transport via proton symport, reversible (periplasm) (HEXt2rpp)
   H+ [periplasm] + Hexanoate (n-C6:0) [periplasm] <=> H+ [cytosol] + Hexanoate (n-C6:0) [cytosol]
   Genes: WP_028357804.1

53. L-histidine transport via ABC system (periplasm) (HISabcpp), EC 3.6.3.21
   ATP [cytosol] + H2O [cytosol] + L-Histidine [periplasm] => ADP [cytosol] + H+ [cytosol] + L-Histidine [cytosol] + Phosphate [cytosol]
   Genes: WP_028357467.1 and WP_028357468.1 and WP_028357469.1 and WP_028357470.1

54. L-histidine reversible transport via proton symport (periplasm) (HISt2rpp)
   H+ [periplasm] + L-Histidine [periplasm] <=> H+ [cytosol] + L-Histidine [cytosol]
   Genes: WP_028357285.1

55. KDO(2)-lipid IV A transport via ABC system (periplasm) (K2L4Aabcpp)
   ATP [cytosol] + H2O [cytosol] + KDO(2)-lipid IV(A) [cytosol] => ADP [cytosol] + H+ [cytosol] + Phosphate [cytosol] + KDO(2)-lipid IV(A) [periplasm]
   Genes: WP_051532373.1

56. L-alanyl-L-glutamate transport in via proton symport (periplasm) (LALALGLUtpp)
   L-alanine-L-glutamate [periplasm] + H+ [periplasm] => L-alanine-L-glutamate [cytosol] + H+ [cytosol]

57. Methanol reversible transport via diffusion (periplasm) (MEOHtrpp)
   Methanol [periplasm] <=> Methanol [cytosol]
   Genes: none (spontaneous)

58. Nitrate transport in via proton symport (periplasm) (NO3t2pp)
   H+ [periplasm] + Nitrate [periplasm] => H+ [cytosol] + Nitrate [cytosol]
   Genes: WP_038369429.1

59. Oxaloacetate transport via proton symport 2 H  periplasm (OAAt2_2pp)
   2 H+ [periplasm] + Oxaloacetate [periplasm] => 2 H+ [cytosol] + Oxaloacetate [cytosol]
   Genes: WP_051532211.1

60. Orotate transport via proton symport (2 H) (periplasm) (OROTt2_2pp)
   2 H+ [periplasm] + Orotate [periplasm] => 2 H+ [cytosol] + Orotate [cytosol]
   Genes: WP_051532211.1

61. Phosphatidate transport via ABC system (n-C12:0, periplasm) (PA120abcpp)
   ATP [cytosol] + H2O [cytosol] + 1,2-didodecanoyl-sn-glycerol 3-phosphate [cytosol] => ADP [cytosol] + H+ [cytosol] + Phosphate [cytosol] + 1,2-didodecanoyl-sn-glycerol 3-phosphate [periplasm]
   Genes: WP_051532373.1

62. Phosphatidate transport via ABC system (n-C14:0, periplasm) (PA140abcpp)
   ATP [cytosol] + H2O [cytosol] + 1,2-ditetradecanoyl-sn-glycerol 3-phosphate [cytosol] => ADP [cytosol] + H+ [cytosol] + Phosphate [cytosol] + 1,2-ditetradecanoyl-sn-glycerol 3-phosphate [periplasm]
   Genes: WP_051532373.1

63. Phosphatidate transport via ABC system (n-C14:1, periplasm) (PA141abcpp)
   ATP [cytosol] + H2O [cytosol] + 1,2-ditetradec-7-enoyl-sn-glycerol 3-phosphate [cytosol] => ADP [cytosol] + H+ [cytosol] + Phosphate [cytosol] + 1,2-ditetradec-7-enoyl-sn-glycerol 3-phosphate [periplasm]
   Genes: WP_051532373.1

64. Phosphatidate transport via ABC system (n-C16:0, periplasm) (PA160abcpp)
   ATP [cytosol] + H2O [cytosol] + 1,2-dihexadecanoyl-sn-glycerol 3-phosphate [cytosol] => ADP [cytosol] + H+ [cytosol] + Phosphate [cytosol] + 1,2-dihexadecanoyl-sn-glycerol 3-phosphate [periplasm]
   Genes: WP_051532373.1

65. Phosphatidate transport via ABC system (n-C16:1, periplasm) (PA161abcpp)
   ATP [cytosol] + H2O [cytosol] + 1,2-dihexadec-9-enoyl-sn-glycerol 3-phosphate [cytosol] => ADP [cytosol] + H+ [cytosol] + Phosphate [cytosol] + 1,2-dihexadec-9-enoyl-sn-glycerol 3-phosphate [periplasm]
   Genes: WP_051532373.1

66. Phosphatidate transport via ABC system (n-C18:0, periplasm) (PA180abcpp)
   ATP [cytosol] + H2O [cytosol] + 1,2-dioctadecanoyl-sn-glycerol 3-phosphate [cytosol] => ADP [cytosol] + H+ [cytosol] + Phosphate [cytosol] + 1,2-dioctadecanoyl-sn-glycerol 3-phosphate [periplasm]
   Genes: WP_051532373.1

67. Phosphatidate transport via ABC system (n-C18:1, periplasm) (PA181abcpp)
   ATP [cytosol] + H2O [cytosol] + 1,2-dioctadec-11-enoyl-sn-glycerol 3-phosphate [cytosol] => ADP [cytosol] + H+ [cytosol] + Phosphate [cytosol] + 1,2-dioctadec-11-enoyl-sn-glycerol 3-phosphate [periplasm]
   Genes: WP_051532373.1

68. Phosphatidylethanolamine transport via ABC system (n-C12:0, periplasm) (PE120abcpp)
   ATP [cytosol] + H2O [cytosol] + Phosphatidylethanolamine (didodecanoyl, n-C12:0) [cytosol] => ADP [cytosol] + H+ [cytosol] + Phosphate [cytosol] + Phosphatidylethanolamine (didodecanoyl, n-C12:0) [periplasm]
   Genes: WP_051532373.1

69. Phosphatidylethanolamine transport via ABC system (n-C14:0, periplasm) (PE140abcpp)
   ATP [cytosol] + H2O [cytosol] + Phosphatidylethanolamine (ditetradecanoyl, n-C14:0) [cytosol] => ADP [cytosol] + H+ [cytosol] + Phosphate [cytosol] + Phosphatidylethanolamine (ditetradecanoyl, n-C14:0) [periplasm]
   Genes: WP_051532373.1

70. Phosphatidylethanolamine transport via ABC system (n-C14:1, periplasm) (PE141abcpp)
   ATP [cytosol] + H2O [cytosol] + Phosphatidylethanolamine (ditetradec-7-enoyl, n-C14:1) [cytosol] => ADP [cytosol] + H+ [cytosol] + Phosphate [cytosol] + Phosphatidylethanolamine (ditetradec-7-enoyl, n-C14:1) [periplasm]
   Genes: WP_051532373.1

71. Phosphatidylethanolamine transport via ABC system (n-C16:0, periplasm) (PE160abcpp)
   ATP [cytosol] + H2O [cytosol] + Phosphatidylethanolamine (dihexadecanoyl, n-C16:0) [cytosol] => ADP [cytosol] + H+ [cytosol] + Phosphate [cytosol] + Phosphatidylethanolamine (dihexadecanoyl, n-C16:0) [periplasm]
   Genes: WP_051532373.1

72. Phosphatidylethanolamine transport via ABC system (n-C16:1, periplasm) (PE161abcpp)
   ATP [cytosol] + H2O [cytosol] + Phosphatidylethanolamine (dihexadec-9enoyl, n-C16:1) [cytosol] => ADP [cytosol] + H+ [cytosol] + Phosphate [cytosol] + Phosphatidylethanolamine (dihexadec-9enoyl, n-C16:1) [periplasm]
   Genes: WP_051532373.1

73. Phosphatidylethanolamine transport via ABC system (n-C18:0, periplasm) (PE180abcpp)
   ATP [cytosol] + H2O [cytosol] + Phosphatidylethanolamine (dioctadecanoyl, n-C18:0) [cytosol] => ADP [cytosol] + H+ [cytosol] + Phosphate [cytosol] + Phosphatidylethanolamine (dioctadecanoyl, n-C18:0) [periplasm]
   Genes: WP_051532373.1

74. Phosphatidylethanolamine transport via ABC system (n-C18:1, periplasm) (PE181abcpp)
   ATP [cytosol] + H2O [cytosol] + Phosphatidylethanolamine (dioctadec-11-enoyl, n-C18:1) [cytosol] => ADP [cytosol] + H+ [cytosol] + Phosphate [cytosol] + Phosphatidylethanolamine (dioctadec-11-enoyl, n-C18:1) [periplasm]
   Genes: WP_051532373.1

75. Phosphatidylglycerol transport via ABC system (n-C12:0, periplasm) (PG120abcpp)
   ATP [cytosol] + H2O [cytosol] + Phosphatidylglycerol (didodecanoyl, n-C12:0) [cytosol] => ADP [cytosol] + H+ [cytosol] + Phosphate [cytosol] + Phosphatidylglycerol (didodecanoyl, n-C12:0) [periplasm]
   Genes: WP_051532373.1

76. Phosphatidylglycerol transport via ABC system (n-C14:0, periplasm) (PG140abcpp)
   ATP [cytosol] + H2O [cytosol] + Phosphatidylglycerol (ditetradecanoyl, n-C14:0) [cytosol] => ADP [cytosol] + H+ [cytosol] + Phosphate [cytosol] + Phosphatidylglycerol (ditetradecanoyl, n-C14:0) [periplasm]
   Genes: WP_051532373.1

77. Phosphatidylglycerol transport via ABC system (n-C14:1, periplasm) (PG141abcpp)
   ATP [cytosol] + H2O [cytosol] + Phosphatidylglycerol (ditetradec-7-enoyl, n-C14:1) [cytosol] => ADP [cytosol] + H+ [cytosol] + Phosphate [cytosol] + Phosphatidylglycerol (ditetradec-7-enoyl, n-C14:1) [periplasm]
   Genes: WP_051532373.1

78. Phosphatidylglycerol transport via ABC system (n-C16:0, periplasm) (PG160abcpp)
   ATP [cytosol] + H2O [cytosol] + Phosphatidylglycerol (dihexadecanoyl, n-C16:0) [cytosol] => ADP [cytosol] + H+ [cytosol] + Phosphate [cytosol] + Phosphatidylglycerol (dihexadecanoyl, n-C16:0) [periplasm]
   Genes: WP_051532373.1

79. Phosphatidylglycerol transport via ABC system (n-C16:1, periplasm) (PG161abcpp)
   ATP [cytosol] + H2O [cytosol] + Phosphatidylglycerol (dihexadec-9-enoyl, n-C16:1) [cytosol] => ADP [cytosol] + H+ [cytosol] + Phosphate [cytosol] + Phosphatidylglycerol (dihexadec-9-enoyl, n-C16:1) [periplasm]
   Genes: WP_051532373.1

80. Phosphatidylglycerol transport via ABC system (n-C18:0, periplasm) (PG180abcpp)
   ATP [cytosol] + H2O [cytosol] + Phosphatidylglycerol (dioctadecanoyl, n-C18:0) [cytosol] => ADP [cytosol] + H+ [cytosol] + Phosphate [cytosol] + Phosphatidylglycerol (dioctadecanoyl, n-C18:0) [periplasm]
   Genes: WP_051532373.1

81. Phosphatidylglycerol transport via ABC system (n-C18:1, periplasm) (PG181abcpp)
   ATP [cytosol] + H2O [cytosol] + Phosphatidylglycerol (dioctadec-11-enoyl, n-C18:1) [cytosol] => ADP [cytosol] + H+ [cytosol] + Phosphate [cytosol] + Phosphatidylglycerol (dioctadec-11-enoyl, n-C18:1) [periplasm]
   Genes: WP_051532373.1

82. Phosphatidylglycerophosphate transport via ABC system (n-C12:0, periplasm) (PGP120abcpp)
   ATP [cytosol] + H2O [cytosol] + Phosphatidylglycerophosphate (didodecanoyl, n-C12:0) [cytosol] => ADP [cytosol] + H+ [cytosol] + Phosphate [cytosol] + Phosphatidylglycerophosphate (didodecanoyl, n-C12:0) [periplasm]
   Genes: WP_051532373.1

83. Phosphatidylglycerophosphate transport via ABC system (n-C14:0, periplasm) (PGP140abcpp)
   ATP [cytosol] + H2O [cytosol] + Phosphatidylglycerophosphate (ditetradecanoyl, n-C14:0) [cytosol] => ADP [cytosol] + H+ [cytosol] + Phosphate [cytosol] + Phosphatidylglycerophosphate (ditetradecanoyl, n-C14:0) [periplasm]
   Genes: WP_051532373.1

84. Phosphatidylglycerophosphate transport via ABC system (n-C14:1, periplasm) (PGP141abcpp)
   ATP [cytosol] + H2O [cytosol] + Phosphatidylglycerophosphate (ditetradec-7-enoyl, n-C14:1) [cytosol] => ADP [cytosol] + H+ [cytosol] + Phosphate [cytosol] + Phosphatidylglycerophosphate (ditetradec-7-enoyl, n-C14:1) [periplasm]
   Genes: WP_051532373.1

85. Phosphatidylglycerophosphate transport via ABC system (n-C16:0, periplasm) (PGP160abcpp)
   ATP [cytosol] + H2O [cytosol] + Phosphatidylglycerophosphate (dihexadecanoyl, n-C16:0) [cytosol] => ADP [cytosol] + H+ [cytosol] + Phosphate [cytosol] + Phosphatidylglycerophosphate (dihexadecanoyl, n-C16:0) [periplasm]
   Genes: WP_051532373.1

86. Phosphatidylglycerophosphate transport via ABC system (n-C16:1, periplasm) (PGP161abcpp)
   ATP [cytosol] + H2O [cytosol] + Phosphatidylglycerophosphate (dihexadec-9-enoyl, n-C16:1) [cytosol] => ADP [cytosol] + H+ [cytosol] + Phosphate [cytosol] + Phosphatidylglycerophosphate (dihexadec-9-enoyl, n-C16:1) [periplasm]
   Genes: WP_051532373.1

87. Phosphatidylglycerophosphate transport via ABC system (n-C18:0, periplasm) (PGP180abcpp)
   ATP [cytosol] + H2O [cytosol] + Phosphatidylglycerophosphate (dioctadecanoyl, n-C18:0) [cytosol] => ADP [cytosol] + H+ [cytosol] + Phosphate [cytosol] + Phosphatidylglycerophosphate (dioctadecanoyl, n-C18:0) [periplasm]
   Genes: WP_051532373.1

88. Phosphatidylglycerophosphate transport via ABC system (n-C18:1, periplasm) (PGP181abcpp)
   ATP [cytosol] + H2O [cytosol] + Phosphatidylglycerophosphate (dioctadec-11-enoyl, n-C18:1) [cytosol] => ADP [cytosol] + H+ [cytosol] + Phosphate [cytosol] + Phosphatidylglycerophosphate (dioctadec-11-enoyl, n-C18:1) [periplasm]
   Genes: WP_051532373.1

89. L-phenylalanine reversible transport via proton symport (periplasm) (PHEt2rpp)
   H+ [periplasm] + L-Phenylalanine [periplasm] <=> H+ [cytosol] + L-Phenylalanine [cytosol]
   Genes: WP_028357128.1 or WP_028357285.1

90. Na+/Propionate symporter (periplasm) (PPAt4pp)
   Sodium [periplasm] + Propionate (n-C3:0) [periplasm] => Sodium [cytosol] + Propionate (n-C3:0) [cytosol]
   Genes: WP_028357598.1

91. L-Prolinylglycine (Pro-Gly) transport via ABC system (periplasm) (PROGLYabcpp)
   ATP [cytosol] + H2O [cytosol] + L-Prolinylglycine [periplasm] => ADP [cytosol] + H+ [cytosol] + Phosphate [cytosol] + L-Prolinylglycine [cytosol]

92. L-proline reversible transport via proton symport (periplasm) (PROt2rpp)
   H+ [periplasm] + L-Proline [periplasm] <=> H+ [cytosol] + L-Proline [cytosol]
   Genes: WP_028357285.1 or WP_028358291.1

93. Na+/Proline-L symporter (periplasm) (PROt4pp)
   Sodium [periplasm] + L-Proline [periplasm] => Sodium [cytosol] + L-Proline [cytosol]
   Genes: WP_028357598.1

94. Putrescine transport via ABC system (periplasm) (PTRCabcpp), EC 3.6.3.31
   ATP [cytosol] + H2O [cytosol] + Putrescine [periplasm] => ADP [cytosol] + H+ [cytosol] + Phosphate [cytosol] + Putrescine [cytosol]
   Genes: WP_028357862.1 or (WP_028357931.1 and WP_028357932.1 and WP_028357933.1 and WP_051532351.1)

95. Putrescine/ornithine antiporter (periplasm) (PTRCORNt7pp)
   Ornithine [cytosol] + Putrescine [periplasm] <=> Putrescine [cytosol] + Ornithine [periplasm]

96. Ornithine transport via ABC system (periplasm) (ORNabcpp), EC 3.6.3.21
   ATP [cytosol] + H2O [cytosol] + Ornithine [periplasm] => ADP [cytosol] + H+ [cytosol] + Ornithine [cytosol] + Phosphate [cytosol]
   Genes: (WP_028357468.1 and WP_028357469.1 and WP_028357470.1) or (WP_028357467.1 and WP_028357468.1 and WP_028357469.1 and WP_028357470.1)

97. L-serine via sodium symport (periplasm) (SERt4pp)
   Sodium [periplasm] + L-Serine [periplasm] => Sodium [cytosol] + L-Serine [cytosol]
   Genes: WP_028357824.1 or WP_038369433.1

98. Shikimate transport in via proton symport (periplasm) (SKMt2pp)
   H+ [periplasm] + Shikimate [periplasm] => H+ [cytosol] + Shikimate [cytosol]
   Genes: WP_028357505.1

99. Sulfite transport via ABC system (periplasm) (SO3abcpp)
   ATP [cytosol] + H2O [cytosol] + Sulfite [periplasm] => ADP [cytosol] + H+ [cytosol] + Phosphate [cytosol] + Sulfite [cytosol]
   Genes: WP_028357255.1 and WP_028357256.1 and WP_028357257.1 and WP_084493509.1

100. L-tryptophan reversible transport via proton symport (periplasm) (TRPt2rpp)
   H+ [periplasm] + L-Tryptophan [periplasm] <=> H+ [cytosol] + L-Tryptophan [cytosol]
   Genes: WP_028357128.1 or WP_028357285.1 or WP_028357449.1

101. L-tyrosine reversible transport via proton symport (periplasm) (TYRt2rpp)
   H+ [periplasm] + L-Tyrosine [periplasm] <=> H+ [cytosol] + L-Tyrosine [cytosol]
   Genes: WP_028357128.1 or WP_028357285.1

102. UHBZ1t LPAREN pp RPAREN (UHBZ1t_pp)
   H+ [periplasm] + 4-Hydroxybenzoate [periplasm] <=> 4-Hydroxybenzoate [cytosol] + H+ [cytosol]

103. Uracil transport in via proton symport (periplasm) (URAt2pp)
   H+ [periplasm] + Uracil [periplasm] => H+ [cytosol] + Uracil [cytosol]
   Genes: WP_038369139.1

104. L-arabinose transport via proton symport (periplasm) (ARBt2rpp)
   L-Arabinose [periplasm] + H+ [periplasm] <=> L-Arabinose [cytosol] + H+ [cytosol]

105. L-arabinose transport via proton antiport (periplasm) (ARBt3ipp)
   L-Arabinose [cytosol] + H+ [periplasm] => H+ [cytosol] + L-Arabinose [periplasm]
   Genes: WP_028358155.1

106. Citrate transport out via proton antiport (periplasm) (CITt3pp)
   Citrate [cytosol] + H+ [periplasm] => H+ [cytosol] + Citrate [periplasm]

107. CITt kt (CITt_kt)
   Citrate [periplasm] + H+ [periplasm] => Citrate [cytosol] + H+ [cytosol]
   Genes: WP_028357200.1

108. D-arabinose transport via proton symport (periplasm) (DARBt2rpp)
   H+ [periplasm] + D Arabinose [periplasm] => H+ [cytosol] + D Arabinose [cytosol]

109. D-arabinose transport via proton antiport (periplasm) (DARBt3ipp)
   H+ [periplasm] + D Arabinose [cytosol] => H+ [cytosol] + D Arabinose [periplasm]
   Genes: WP_028358155.1

110. Indole transport via proton symport, irreversible (periplasm) (INDOLEt2pp)
   H+ [cytosol] + Indole [cytosol] => H+ [periplasm] + Indole [periplasm]
   Genes: WP_028358159.1 or (WP_028358159.1 and WP_051532409.1)

111. Indole transport via proton symport, reversible (periplasm) (INDOLEt2rpp)
   H+ [periplasm] + Indole [periplasm] <=> H+ [cytosol] + Indole [cytosol]
   Genes: WP_028357449.1

112. Lactose transport via proton aniport (periplasm) (LCTSt3ipp)
   Lactose [cytosol] + H+ [periplasm] => H+ [cytosol] + Lactose [periplasm]
   Genes: WP_028358155.1

113. Lactose transport via proton symport (periplasm) (LCTStpp)
   H+ [periplasm] + Lactose [periplasm] <=> H+ [cytosol] + Lactose [cytosol]

114. L-lysine transport via ABC system (periplasm) (LYSabcpp), EC 3.6.3.21
   ATP [cytosol] + H2O [cytosol] + L-Lysine [periplasm] => ADP [cytosol] + H+ [cytosol] + L-Lysine [cytosol] + Phosphate [cytosol]
   Genes: (WP_028357468.1 and WP_028357469.1 and WP_028357470.1) or (WP_028357467.1 and WP_028357468.1 and WP_028357469.1 and WP_028357470.1)

115. L-lysine transport out via proton antiport (cytoplasm to periplasm) (LYSt3pp)
   L-Lysine [cytosol] + H+ [periplasm] => H+ [cytosol] + L-Lysine [periplasm]
   Genes: WP_084493517.1

116. Malate transport via proton symport (2 H) (periplasm) (MALt2_2pp)
   2 H+ [periplasm] + L-Malate [periplasm] => 2 H+ [cytosol] + L-Malate [cytosol]
   Genes: WP_051532211.1

117. L-malate transport out via proton antiport (periplasm) (MALt3pp)
   L-Malate [cytosol] + H+ [periplasm] => H+ [cytosol] + L-Malate [periplasm]

118. Melibiose transport in via symport (periplasm) (MELIBt2pp)
   H+ [periplasm] + Melibiose [periplasm] => H+ [cytosol] + Melibiose [cytosol]

119. Melibiose transport in via antiport (periplasm) (MELIBt3ipp)
   Melibiose [cytosol] + H+ [periplasm] => H+ [cytosol] + Melibiose [periplasm]
   Genes: WP_028358155.1

120. Succinate transport via proton symport (2 H) (periplasm) (SUCCt2_2pp)
   2 H+ [periplasm] + Succinate [periplasm] => 2 H+ [cytosol] + Succinate [cytosol]
   Genes: WP_051532211.1

121. Succinate transport out via proton antiport (periplasm) (SUCCt3pp)
   Succinate [cytosol] + H+ [periplasm] => H+ [cytosol] + Succinate [periplasm]

122. L-threonine efflux transport via proton antiport (periplasm) (THRt2pp)
   L-Threonine [cytosol] + H+ [periplasm] => H+ [cytosol] + L-Threonine [periplasm]
   Genes: WP_028357107.1

123. L-threonine  via sodium symport (periplasm) (THRt4pp)
   Sodium [periplasm] + L-Threonine [periplasm] => Sodium [cytosol] + L-Threonine [cytosol]
   Genes: WP_028357824.1 or WP_038369433.1

Genes: WP_028358232.1, WP_028356875.1, WP_028357804.1, WP_051532211.1, WP_028358206.1, WP_028357200.1, WP_028358155.1, WP_028357468.1, WP_028357469.1, WP_028357470.1, WP_028357467.1, WP_028357238.1, WP_028358167.1, WP_028358270.1, WP_084493529.1, WP_028358291.1, WP_028357255.1, WP_028357256.1, WP_028357257.1, WP_084493509.1, WP_084493579.1, WP_028357628.1, WP_028358174.1, WP_028357539.1, WP_028357285.1, WP_028358159.1, WP_051532409.1, WP_028357449.1, WP_051532373.1, WP_084493517.1, WP_038369429.1, WP_028357128.1, WP_028357598.1, WP_028357862.1, WP_028357931.1, WP_028357932.1, WP_028357933.1, WP_051532351.1, WP_028357824.1, WP_038369433.1, WP_028357505.1, WP_028357107.1, WP_038369139.1